Sphingolipid metabolism in Venustampulla echinocandica

Class: Lipid metabolism. Proteins placed by automatic annotation (unreviewed entries).

Member: sphingolipid 4-desaturase (EC 1.14.19.17). Genes: BP5553_05270 (A0A370TQP3)
  an N-acylsphinganine + 2 Fe(II)-[cytochrome b5] + O2 + 2 H(+) = an N-acylsphing-4-enine + 2 Fe(III)-[cytochrome b5] + 2 H2O [RHEA:46544]
Other members. Genes: BP5553_08913 (A0A370TDC3), BP5553_03057 (A0A370TT63)
